One subsystem of EMBL GEMs Oceanibaculum indicum P24, a genome-scale metabolic model of Oceanibaculum indicum P24: 3 reactions and 3 genes.
The model file names no subsystems; reactions are grouped by the subsystem or pathway that their identifiers have in BiGG, VMH, KEGG or MetaCyc, so a group may be only a fragment of its pathway.

reaction | equation | compartment | EC | gene rule | PMID
Acetoin dehydrogenase | NAD+ + R Acetoin → H+ + NADH + Diacetyl | cytosol | 1.1.1.303 | WP_008944179.1 | -
Acetoin dehydrogenase | NADP+ + R Acetoin → H+ + NADPH + Diacetyl | cytosol | - | WP_008944179.1 | -
HCO3 equilibration reaction | CO2 + H2O ⇌ H+ + Bicarbonate | cytosol | 4.2.1.1 | WP_008942845.1 or WP_040706036.1 (can also be spontaneous) | -

Genes: WP_008944179.1, WP_008942845.1, WP_040706036.1

Subsystem: Butanoate metabolism